One subsystem of ecModel_batch_improved (Yeast-Species-GEMs, ec_Naumovozyma_castellii_GEM), a genome-scale metabolic model of Naumovozyma castellii: 115 reactions and 51 genes.

1. adenosine kinase, EC 2.7.1.20
   adenosine + ATP => ADP + AMP + H+  (cytoplasm)
   Genes: G0VIM2_NAUCC

2. adenosine monophosphate deaminase, EC 3.5.4.6
   AMP + H+ + H2O => ammonium + IMP  (cytoplasm)
   Genes: G0VJB6_NAUCC

3. inosine monophosphate cyclohydrolase (reversible), EC 2.1.2.3, 3.5.4.10
   H2O + IMP => phosphoribosyl-formamido-carboxamide  (cytoplasm)
   Genes: NCAS0F01880 [G0VGQ1_NAUCC] or NCAS0F01880 [G0VGQ1_NAUCC]

4. inosine monophosphate cyclohydrolase, EC 2.1.2.3, 3.5.4.10
   phosphoribosyl-formamido-carboxamide => H2O + IMP  (cytoplasm)
   Genes: NCAS0F01880 [G0VGQ1_NAUCC] or NCAS0F01880 [G0VGQ1_NAUCC]

5. 5'-nucleotidase (IMP) (No1)
   H2O + IMP + 3.3347e-07 prot_G0VJ74 => inosine + phosphate  (cytoplasm)
   Genes: G0VJ74_NAUCC

6. inosine phosphorylase (No1)
   inosine + phosphate + 2.3343e-06 prot_G0VIQ5 => alpha-D-ribose 1-phosphate(2-) + hypoxanthine  (cytoplasm)
   Genes: G0VIQ5_NAUCC

7. phosphopentomutase, EC 5.4.2.2, 5.4.2.7
   alpha-D-ribose 1-phosphate(2-) => ribose-5-phosphate  (cytoplasm)
   Genes: G0VGL0_NAUCC or G0V6A1_NAUCC or G0VC24_NAUCC

8. phosphoribosylpyrophosphate synthetase, EC 2.7.6.1
   ATP + ribose-5-phosphate => AMP + H+ + PRPP  (cytoplasm)
   Genes: (G0V5T2_NAUCC and G0V946_NAUCC) or (G0V5T2_NAUCC and G0V8L5_NAUCC) or (G0V946_NAUCC and G0VCY8_NAUCC)

9. adenine phosphoribosyltransferase, EC 2.4.2.7
   adenine + PRPP => AMP + diphosphate  (cytoplasm)
   Genes: G0VJA3_NAUCC

10. phosphoribosylpyrophosphate amidotransferase (No1)
   H2O + L-glutamine + PRPP + 0.0023148 prot_G0VE34 => 5-phosphoribosylamine + diphosphate + L-glutamate  (cytoplasm)
   Genes: G0VE34_NAUCC

11. phosphoribosylglycinamidine synthetase, EC 6.3.3.1, 6.3.4.13
   5-phosphoribosylamine + ATP + L-glycine => 5-phospho-ribosyl-glycineamide + ADP + H+ + phosphate  (cytoplasm)
   Genes: G0VF37_NAUCC

12. glycinamide ribotide transformylase, EC 2.1.2.2
   10-formyl-THF + 5-phospho-ribosyl-glycineamide => 5'-phosphoribosyl-N-formylglycineamide + H+ + THF  (cytoplasm)
   Genes: G0V8G8_NAUCC

13. 5'-phosphoribosylformyl glycinamidine synthetase, EC 6.3.5.3
   5'-phosphoribosyl-N-formylglycineamide + ATP + H2O + L-glutamine => 5'-phosphoribosyl-N-formylglycineamidine + ADP + H+ + L-glutamate + phosphate  (cytoplasm)
   Genes: G0V5P5_NAUCC

14. phopshoribosylaminoimidazole synthetase, EC 6.3.3.1, 6.3.4.13
   5'-phosphoribosyl-N-formylglycineamidine + ATP => 5'-phosphoribosyl-5-aminoimidazole + ADP + 2 H+ + phosphate  (cytoplasm)
   Genes: G0VF37_NAUCC

15. phosphoribosylaminoimidazole-carboxylase (No1)
   5'-phosphoribosyl-5-aminoimidazole + ATP + CO2 + H2O + 6.9444e-06 prot_G0VJ46 => ADP + H+ + phosphate + phosphoribosyl-carboxy-aminoimidazole  (cytoplasm)
   Genes: G0VJ46_NAUCC

16. phosphoribosyl amino imidazolesuccinocarbozamide synthetase, EC 6.3.2.6
   ATP + L-aspartate + phosphoribosyl-carboxy-aminoimidazole => 5'-phosphoribosyl-4-(N-succinocarboxamide)-5-aminoimidazole + ADP + H+ + phosphate  (cytoplasm)
   Genes: G0VK20_NAUCC

17. adenylosuccinate lyase (AICAR) (No1)
   5'-phosphoribosyl-4-(N-succinocarboxamide)-5-aminoimidazole + 0.00015964 prot_G0VKR1 => AICAR + fumarate  (cytoplasm)
   Genes: G0VKR1_NAUCC

18. phosphoribosylaminoimidazolecarboxamide formyltransferase, EC 2.1.2.3, 3.5.4.10
   10-formyl-THF + AICAR => phosphoribosyl-formamido-carboxamide + THF  (cytoplasm)
   Genes: NCAS0F01880 [G0VGQ1_NAUCC] or NCAS0F01880 [G0VGQ1_NAUCC]

19. phosphoribosylaminoimidazolecarboxamide formyltransferase (reversible), EC 2.1.2.3, 3.5.4.10
   phosphoribosyl-formamido-carboxamide + THF => 10-formyl-THF + AICAR  (cytoplasm)
   Genes: NCAS0F01880 [G0VGQ1_NAUCC] or NCAS0F01880 [G0VGQ1_NAUCC]

20. adenylosuccinate lyase (reversible) (No1)
   AMP + fumarate + 0.00015964 prot_G0VKR1 => adenylo-succinate  (cytoplasm)
   Genes: G0VKR1_NAUCC

21. adenylosuccinate lyase (No1)
   adenylo-succinate + 0.00015964 prot_G0VKR1 => AMP + fumarate  (cytoplasm)
   Genes: G0VKR1_NAUCC

22. phosphopentomutase (reversible), EC 5.4.2.2, 5.4.2.7
   ribose-5-phosphate => alpha-D-ribose 1-phosphate(2-)  (cytoplasm)
   Genes: G0VGL0_NAUCC or G0V6A1_NAUCC or G0VC24_NAUCC

23. guanosine phosphorylase (reversible) (No1)
   alpha-D-ribose 1-phosphate(2-) + guanine + 1.7581e-06 prot_G0VIQ5 => guanosine + phosphate  (cytoplasm)
   Genes: G0VIQ5_NAUCC

24. guanosine phosphorylase (No1)
   guanosine + phosphate + 4.7081e-06 prot_G0VIQ5 => alpha-D-ribose 1-phosphate(2-) + guanine  (cytoplasm)
   Genes: G0VIQ5_NAUCC

25. inosine phosphorylase (reversible) (No1)
   alpha-D-ribose 1-phosphate(2-) + hypoxanthine + 2.1872e-06 prot_G0VIQ5 => inosine + phosphate  (cytoplasm)
   Genes: G0VIQ5_NAUCC

26. guanine deaminase (No1)
   guanine + H+ + H2O + 4.2801e-07 prot_G0VEX7 => 9H-xanthine + ammonium  (cytoplasm)
   Genes: G0VEX7_NAUCC

27. adenylosuccinate synthase (No1)
   GTP + IMP + L-aspartate + 5.0505e-05 prot_G0VHZ6 => adenylo-succinate + GDP + 2 H+ + phosphate  (cytoplasm)
   Genes: G0VHZ6_NAUCC

28. IMP dehydrogenase (No1)
   H2O + IMP + NAD + 0.0092593 prot_G0V5V1 => H+ + NADH + xanthosine-5-phosphate  (cytoplasm)
   Genes: G0V5V1_NAUCC

29. GMP synthase, EC 6.3.5.2
   ATP + H2O + L-glutamine + xanthosine-5-phosphate => AMP + diphosphate + GMP + 2 H+ + L-glutamate  (cytoplasm)
   Genes: G0VB15_NAUCC

30. guanylate kinase, EC 2.7.4.8
   ATP + GMP => ADP + GDP  (cytoplasm)
   Genes: G0VGJ7_NAUCC

31. guanylate kinase (GMP:dATP), EC 2.7.4.8
   dATP + GMP => dADP + GDP  (cytoplasm)
   Genes: G0VGJ7_NAUCC

32. guanylate kinase (GMP:dATP) (reversible), EC 2.7.4.8
   dADP + GDP => dATP + GMP  (cytoplasm)
   Genes: G0VGJ7_NAUCC

33. nucleoside diphosphate kinase (No1)
   ATP + dADP + 1.3323e-07 prot_G0VJE4 => ADP + dATP  (cytoplasm)
   Genes: G0VJE4_NAUCC

34. adenylate cyclase, EC 4.6.1.1
   ATP => 3',5'-cyclic AMP + diphosphate  (cytoplasm)
   Genes: G0VEW6_NAUCC

35. 3',5'-cyclic-nucleotide phosphodiesterase (arm)
   3',5'-cyclic AMP + H2O => pmet_r_0033  (cytoplasm)
   Genes: G0VF28_NAUCC or G0VJL1_NAUCC

36. 3',5'-cyclic-nucleotide phosphodiesterase (No1)
   pmet_r_0033 + 1.3228e-05 prot_G0VF28 => AMP + H+  (cytoplasm)
   Genes: G0VF28_NAUCC

37. 3',5'-cyclic-nucleotide phosphodiesterase (No2)
   pmet_r_0033 + 1.3228e-05 prot_G0VJL1 => AMP + H+  (cytoplasm)
   Genes: G0VJL1_NAUCC

38. ATP adenylyltransferase, EC 2.7.7.5, 2.7.7.53
   ADP + ATP + H+ => P(1),P(4)-bis(5'-adenosyl) tetraphosphate + phosphate  (cytoplasm)
   Genes: G0V546_NAUCC or G0VAV7_NAUCC

39. Ap4A hydrolase, EC 3.6.1.29
   H2O + P(1),P(4)-bis(5'-adenosyl) tetraphosphate => 2 ADP + 2 H+  (cytoplasm)
   Genes: G0VGY5_NAUCC

40. ATP adenylyltransferase, EC 2.7.7.5, 2.7.7.53
   ADP + GTP + H+ => P1-(5'-adenosyl),P4-(5'-guanosyl) tetraphosphate + phosphate  (cytoplasm)
   Genes: G0V546_NAUCC or G0VAV7_NAUCC

41. ATP adenylyltransferase, EC 2.7.7.5, 2.7.7.53
   GDP + GTP + H+ => P(1),P(4)-bis(5'-guanosyl) tetraphosphate + phosphate  (cytoplasm)
   Genes: G0V546_NAUCC or G0VAV7_NAUCC

42. ATPase, cytosolic, EC 3.6.1.5, 3.6.3.6
   ATP [cytoplasm] + H2O [cytoplasm] => ADP [cytoplasm] + H+ [extracellular] + phosphate [cytoplasm]
   Genes: G0VJR3_NAUCC

43. nucleoside diphosphatase, EC 3.6.1.5
   ADP + H2O => AMP + H+ + phosphate  (cytoplasm)
   Genes: G0VJR3_NAUCC

44. nucleoside diphosphatase, EC 3.6.1.5
   GDP + H2O => GMP + H+ + phosphate  (cytoplasm)
   Genes: G0VJR3_NAUCC

45. nucleoside diphosphatase, EC 3.6.1.5
   H2O + UDP => H+ + phosphate + UMP  (cytoplasm)
   Genes: G0VJR3_NAUCC

46. nucleoside triphosphatase, EC 3.6.1.5
   GTP + H2O => GDP + H+ + phosphate  (cytoplasm)
   Genes: G0V5E2_NAUCC or G0V6G3_NAUCC or G0VFN7_NAUCC or G0VJR3_NAUCC

47. sulfate adenylyltransferase (ADP), EC 2.7.7.5, 2.7.7.53
   ADP + H+ + sulphate => 5'-adenylyl sulfate + phosphate  (cytoplasm)
   Genes: G0V546_NAUCC or G0VAV7_NAUCC

48. adenylyl-sulfate kinase (No1)
   5'-adenylyl sulfate + ATP + 6.3131e-05 prot_G0V6G4 => 3'-phospho-5'-adenylyl sulfate + ADP + H+  (cytoplasm)
   Genes: G0V6G4_NAUCC

49. Ap4A hydrolase (reversible), EC 3.6.1.29
   2 ADP + 2 H+ => H2O + P(1),P(4)-bis(5'-adenosyl) tetraphosphate  (cytoplasm)
   Genes: G0VGY5_NAUCC

50. 3',5'-cyclic-nucleotide phosphodiesterase (No1)
   3',5'-cyclic dAMP + H2O + 1.3228e-05 prot_G0VJL1 => dAMP + H+  (cytoplasm)
   Genes: G0VJL1_NAUCC

51. 3',5'-cyclic-nucleotide phosphodiesterase (No1)
   3',5'-cyclic IMP + H2O + 1.3228e-05 prot_G0VJL1 => H+ + IMP  (cytoplasm)
   Genes: G0VJL1_NAUCC

52. 3',5'-cyclic-nucleotide phosphodiesterase (No1)
   3',5'-cyclic GMP + H2O + 1.3228e-05 prot_G0VJL1 => GMP + H+  (cytoplasm)
   Genes: G0VJL1_NAUCC

53. 3',5'-cyclic-nucleotide phosphodiesterase (No1)
   3',5'-cyclic CMP + H2O + 1.3228e-05 prot_G0VJL1 => CMP + H+  (cytoplasm)
   Genes: G0VJL1_NAUCC

54. adenine deaminase (No1)
   adenine + H+ + H2O + 5.0505e-05 prot_G0VI64 => ammonium + hypoxanthine  (cytoplasm)
   Genes: G0VI64_NAUCC

55. adenosine deaminase (No1)
   adenosine + H+ + H2O + 5.0505e-05 prot_G0VI64 => ammonium + inosine  (cytoplasm)
   Genes: G0VI64_NAUCC

56. adenylate kinase (arm)
   AMP + ATP => pmet_r_0148  (cytoplasm)
   Genes: G0V922_NAUCC or G0VBN2_NAUCC

57. adenylate kinase (No1)
   pmet_r_0148 + 5.5556e-06 prot_G0V922 => 2 ADP  (cytoplasm)
   Genes: G0V922_NAUCC

58. adenylate kinase (No2)
   pmet_r_0148 + 5.5556e-06 prot_G0VBN2 => 2 ADP  (cytoplasm)
   Genes: G0VBN2_NAUCC

59. deoxyadenosine deaminase (No1)
   2'-deoxyadenosine + H+ + H2O + 5.0505e-05 prot_G0VI64 => 2'-deoxyinosine + ammonium  (cytoplasm)
   Genes: G0VI64_NAUCC

60. nucleoside diphosphate kinase (No1)
   ATP + dTDP + 2.0886e-05 prot_G0VJE4 => ADP + dTTP  (cytoplasm)
   Genes: G0VJE4_NAUCC

61. nucleoside diphosphate kinase (No1)
   ATP + GDP + 1.3323e-07 prot_G0VJE4 => ADP + GTP  (cytoplasm)
   Genes: G0VJE4_NAUCC

62. nucleoside-diphosphate kinase (ATP:UDP) (No1)
   ATP + UDP + 1.3323e-07 prot_G0VJE4 => ADP + UTP  (cytoplasm)
   Genes: G0VJE4_NAUCC

63. nucleoside triphosphatase, EC 3.6.1.5
   H2O + UTP => H+ + phosphate + UDP  (cytoplasm)
   Genes: G0VJR3_NAUCC

64. purine-nucleoside phosphorylase (No1)
   nicotinamide ribose + phosphate + 4.9603e-06 prot_G0VE66 + 4.9603e-06 prot_G0V8G1 + 4.9603e-06 prot_G0VIQ5 => alpha-D-ribose 1-phosphate(2-) + H+ + nicotinamide  (cytoplasm)
   Genes: G0V8G1_NAUCC and G0VE66_NAUCC and G0VIQ5_NAUCC

65. pyruvate kinase (arm)
   ADP + H+ + phosphoenolpyruvate => pmet_r_0962  (cytoplasm)
   Genes: KPYK_NAUCC or NCAS0E02380 [G0VFP1_NAUCC]

66. pyruvate kinase (No1)
   pmet_r_0962 + 1.1973e-06 prot_Q875Z9 => ATP + pyruvate  (cytoplasm)
   Genes: KPYK_NAUCC

67. pyruvate kinase (No2)
   pmet_r_0962 + 1.1973e-06 prot_G0VFP1 => ATP + pyruvate  (cytoplasm)
   Genes: NCAS0E02380 [G0VFP1_NAUCC]

68. ribonucleotide reductase (arm)
   ADP + TRX1 => pmet_r_0974  (cytoplasm)
   Genes: G0VFY6_NAUCC or G0V6Z9_NAUCC or G0VDZ1_NAUCC or G0VFY6_NAUCC

69. ribonucleotide reductase (No1)
   pmet_r_0974 + 0.00095785 prot_G0VFY6 => dADP + H2O + TRX1 disulphide  (cytoplasm)
   Genes: G0VFY6_NAUCC

70. ribonucleotide reductase (No2)
   pmet_r_0974 + 0.00095785 prot_G0V6Z9 => dADP + H2O + TRX1 disulphide  (cytoplasm)
   Genes: G0V6Z9_NAUCC

71. ribonucleotide reductase (No3)
   pmet_r_0974 + 0.00095785 prot_G0VDZ1 => dADP + H2O + TRX1 disulphide  (cytoplasm)
   Genes: G0VDZ1_NAUCC

72. ribonucleotide reductase (arm)
   ADP + TRX1 => pmet_r_0975  (nucleus)
   Genes: G0VFY6_NAUCC or G0V6Z9_NAUCC or G0VDZ1_NAUCC or G0VFY6_NAUCC

73. ribonucleotide reductase (No1)
   0.00095785 prot_G0VFY6 [cytoplasm] + pmet_r_0975 [nucleus] => dADP [nucleus] + H2O [nucleus] + TRX1 disulphide [nucleus]
   Genes: G0VFY6_NAUCC

74. ribonucleotide reductase (No2)
   0.00095785 prot_G0V6Z9 [cytoplasm] + pmet_r_0975 [nucleus] => dADP [nucleus] + H2O [nucleus] + TRX1 disulphide [nucleus]
   Genes: G0V6Z9_NAUCC

75. ribonucleotide reductase (No3)
   0.00095785 prot_G0VDZ1 [cytoplasm] + pmet_r_0975 [nucleus] => dADP [nucleus] + H2O [nucleus] + TRX1 disulphide [nucleus]
   Genes: G0VDZ1_NAUCC

76. ribonucleotide reductase (arm)
   CDP + TRX1 => pmet_r_0977  (nucleus)
   Genes: G0VFY6_NAUCC or G0V6Z9_NAUCC or G0VDZ1_NAUCC or G0VFY6_NAUCC

77. ribonucleotide reductase (No1)
   0.00095785 prot_G0VFY6 [cytoplasm] + pmet_r_0977 [nucleus] => dCDP [nucleus] + H2O [nucleus] + TRX1 disulphide [nucleus]
   Genes: G0VFY6_NAUCC

78. ribonucleotide reductase (No2)
   0.00095785 prot_G0V6Z9 [cytoplasm] + pmet_r_0977 [nucleus] => dCDP [nucleus] + H2O [nucleus] + TRX1 disulphide [nucleus]
   Genes: G0V6Z9_NAUCC

79. ribonucleotide reductase (No3)
   0.00095785 prot_G0VDZ1 [cytoplasm] + pmet_r_0977 [nucleus] => dCDP [nucleus] + H2O [nucleus] + TRX1 disulphide [nucleus]
   Genes: G0VDZ1_NAUCC

80. ribonucleotide reductase (arm)
   GDP + TRX1 => pmet_r_0978  (cytoplasm)
   Genes: G0VFY6_NAUCC or G0V6Z9_NAUCC or G0VDZ1_NAUCC or G0VFY6_NAUCC

81. ribonucleotide reductase (No1)
   0.00095785 prot_G0VFY6 + pmet_r_0978 => dGDP + H2O + TRX1 disulphide  (cytoplasm)
   Genes: G0VFY6_NAUCC

82. deoxyguanylate kinase (dGMP:ATP) (reversible), EC 2.7.4.8
   ADP + dGDP => ATP + dGMP  (cytoplasm)
   Genes: G0VGJ7_NAUCC

83. deoxyguanylate kinase (dGMP:ATP), EC 2.7.4.8
   ATP + dGMP => ADP + dGDP  (cytoplasm)
   Genes: G0VGJ7_NAUCC

84. nucleoside diphosphate kinase (No1)
   ATP + dGDP + 1.3323e-07 prot_G0VJE4 => ADP + dGTP  (cytoplasm)
   Genes: G0VJE4_NAUCC

85. ribonucleotide reductase (No2)
   0.00095785 prot_G0V6Z9 + pmet_r_0978 => dGDP + H2O + TRX1 disulphide  (cytoplasm)
   Genes: G0V6Z9_NAUCC

86. ribonucleotide reductase (No3)
   0.00095785 prot_G0VDZ1 + pmet_r_0978 => dGDP + H2O + TRX1 disulphide  (cytoplasm)
   Genes: G0VDZ1_NAUCC

87. ribonucleotide reductase (arm)
   GDP + TRX1 => pmet_r_0979  (nucleus)
   Genes: G0VFY6_NAUCC or G0V6Z9_NAUCC or G0VDZ1_NAUCC or G0VFY6_NAUCC

88. ribonucleotide reductase (No1)
   0.00095785 prot_G0VFY6 [cytoplasm] + pmet_r_0979 [nucleus] => dGDP [nucleus] + H2O [nucleus] + TRX1 disulphide [nucleus]
   Genes: G0VFY6_NAUCC

89. ribonucleotide reductase (No2)
   0.00095785 prot_G0V6Z9 [cytoplasm] + pmet_r_0979 [nucleus] => dGDP [nucleus] + H2O [nucleus] + TRX1 disulphide [nucleus]
   Genes: G0V6Z9_NAUCC

90. ribonucleotide reductase (No3)
   0.00095785 prot_G0VDZ1 [cytoplasm] + pmet_r_0979 [nucleus] => dGDP [nucleus] + H2O [nucleus] + TRX1 disulphide [nucleus]
   Genes: G0VDZ1_NAUCC

91. sulfate adenylyltransferase (No1)
   ATP + H+ + sulphate + 0.00018643 prot_G0VDX4 => 5'-adenylyl sulfate + diphosphate  (cytoplasm)
   Genes: G0VDX4_NAUCC

92. allantoate amidinohydrolase, EC 3.5.3.4
   allantoate + H2O => urea + ureidoglycolic acid  (cytoplasm)
   Genes: G0VET3_NAUCC

93. allantoate amidinohydrolase (reversible), EC 3.5.3.4
   urea + ureidoglycolic acid => allantoate + H2O  (cytoplasm)
   Genes: G0VET3_NAUCC

94. allantoinase, reaction (reversible), EC 3.5.2.5
   allantoate + H+ => allantoin + H2O  (cytoplasm)
   Genes: G0VET1_NAUCC

95. allantoinase, reaction, EC 3.5.2.5
   allantoin + H2O => allantoate + H+  (cytoplasm)
   Genes: G0VET1_NAUCC

96. ureidoglycolate hydrolase, EC 4.3.2.3
   2 H+ + H2O + ureidoglycolic acid => 2 ammonium + CO2 + glyoxylate  (cytoplasm)
   Genes: G0VES8_NAUCC

97. nucleoside diphosphatase, EC 3.6.1.5
   CDP + H2O => CMP + H+ + phosphate  (cytoplasm)
   Genes: G0VJR3_NAUCC

98. nucleoside diphosphatase, EC 3.6.1.5
   H2O + IDP => H+ + IMP + phosphate  (cytoplasm)
   Genes: G0VJR3_NAUCC

99. nucleoside triphosphatase, EC 3.6.1.5
   CTP + H2O => CDP + H+ + phosphate  (cytoplasm)
   Genes: G0VJR3_NAUCC

100. nucleoside diphosphate kinase (No1)
   ATP + CDP + 1.3323e-07 prot_G0VJE4 => ADP + CTP  (cytoplasm)
   Genes: G0VJE4_NAUCC

101. ribonucleotide reductase (arm)
   CDP + TRX1 => pmet_r_0976  (cytoplasm)
   Genes: G0VFY6_NAUCC or G0V6Z9_NAUCC or G0VDZ1_NAUCC or G0VFY6_NAUCC

102. ribonucleotide reductase (No1)
   0.00095785 prot_G0VFY6 + pmet_r_0976 => dCDP + H2O + TRX1 disulphide  (cytoplasm)
   Genes: G0VFY6_NAUCC

103. nucleoside diphosphate kinase (No1)
   ATP + dCDP + 1.3323e-07 prot_G0VJE4 => ADP + dCTP  (cytoplasm)
   Genes: G0VJE4_NAUCC

104. ribonucleotide reductase (No2)
   0.00095785 prot_G0V6Z9 + pmet_r_0976 => dCDP + H2O + TRX1 disulphide  (cytoplasm)
   Genes: G0V6Z9_NAUCC

105. ribonucleotide reductase (No3)
   0.00095785 prot_G0VDZ1 + pmet_r_0976 => dCDP + H2O + TRX1 disulphide  (cytoplasm)
   Genes: G0VDZ1_NAUCC

106. nucleoside triphosphatase, EC 3.6.1.5
   H2O + ITP => H+ + IDP + phosphate  (cytoplasm)
   Genes: G0VJR3_NAUCC

107. nucleoside diphosphate kinase (No1)
   ATP + IDP + 1.3323e-07 prot_G0VJE4 => ADP + ITP  (cytoplasm)
   Genes: G0VJE4_NAUCC

108. phosphoglucomutase, EC 5.4.2.2
   D-glucose 6-phosphate => D-glucose 1-phosphate  (cytoplasm)
   Genes: G0VGL0_NAUCC or G0V6A1_NAUCC

109. phosphoglucomutase (reversible), EC 5.4.2.2
   D-glucose 1-phosphate => D-glucose 6-phosphate  (cytoplasm)
   Genes: G0VGL0_NAUCC or G0V6A1_NAUCC

110. nucleoside diphosphate kinase (No1)
   ATP + dIDP + 1.3323e-07 prot_G0VJE4 => ADP + dITP  (cytoplasm)
   Genes: G0VJE4_NAUCC

111. nucleoside diphosphate kinase (reversible) (No1)
   ADP + dITP + 2.0886e-05 prot_G0VJE4 => ATP + dIDP  (cytoplasm)
   Genes: G0VJE4_NAUCC

112. nucleoside diphosphate kinase (No1)
   ATP + dUDP + 1.3323e-07 prot_G0VJE4 => ADP + dUTP  (cytoplasm)
   Genes: G0VJE4_NAUCC

113. nucleoside diphosphate kinase (reversible) (No1)
   ADP + dUTP + 2.0886e-05 prot_G0VJE4 => ATP + dUDP  (cytoplasm)
   Genes: G0VJE4_NAUCC

114. guanosine phosphorylase (No1)
   guanosine [mitochondrion] + phosphate [mitochondrion] + 4.7081e-06 prot_G0VIQ5 [cytoplasm] => alpha-D-ribose 1-phosphate(2-) [mitochondrion] + guanine [mitochondrion]
   Genes: G0VIQ5_NAUCC

115. guanosine phosphorylase (reversible) (No1)
   alpha-D-ribose 1-phosphate(2-) [mitochondrion] + guanine [mitochondrion] + 1.7581e-06 prot_G0VIQ5 [cytoplasm] => guanosine [mitochondrion] + phosphate [mitochondrion]
   Genes: G0VIQ5_NAUCC

Subsystem: Purine metabolism